Urea degradation in Streptomyces cadmiisoli

Class: Nitrogen metabolism. Proteins placed by automatic annotation (unreviewed entries).

Sub-pathway: CO(2) and NH(3) from urea (urease route)
Step 1 of 1: urease (EC 3.5.1.5). Genes: ureC (DN051_12645, A0A2Z4IWY0), ureA (DN051_12650, A0A2Z4IXR1), ureA (DN051_32830, A0A2Z4J6R5), ureC (DN051_32840, A0A2Z4J6V5), ureB (DN051_32835, A0A2Z4J8Z3)
  urea + 2 H2O + H(+) = hydrogencarbonate + 2 NH4(+) [RHEA:20557]
